Organism: Anas zonorhyncha. Proteins placed by automatic annotation (unreviewed entries).

Sub-pathway: protein N(6)-(lipoyl)lysine from octanoyl-[acyl-carrier-protein]
Step 2 of 2: lipoyl synthase (EC 2.8.1.8). Genes: LIAS (A0A8B9VBV4)
  [[Fe-S] cluster scaffold protein carrying a second [4Fe-4S](2+) cluster] + N(6)-octanoyl-L-lysyl-[protein] + 2 oxidized [2Fe-2S]-[ferredoxin] + 2 S-adenosyl-L-methionine + 4 H(+) = [[Fe-S] cluster scaffold protein] + N(6)-[(R)-dihydrolipoyl]-L-lysyl-[protein] + 4 Fe(3+) + 2 hydrogen sulfide + 2 5'-deoxyadenosine + 2 L-methionine + 2 reduced [2Fe-2S]-[ferredoxin] [RHEA:16585]

Not placed at a step:
Other members. Genes: ENSAZOG00000008079.1 (A0A8B9ZSE3)

Pathway: protein lipoylation via endogenous pathway (protein modification) in Anas zonorhyncha.
